Lipoprotein biosynthesis (N-acyl transfer) in Marinicauda algicola

Class: Protein modification. Proteins placed by automatic annotation (unreviewed entries).

Member: apolipoprotein N-acyltransferase (EC 2.3.1.269). Genes: lnt (E5163_07990, A0A4V3RY68)
  N-terminal S-1,2-diacyl-sn-glyceryl-L-cysteinyl-[lipoprotein] + a glycerophospholipid = N-acyl-S-1,2-diacyl-sn-glyceryl-L-cysteinyl-[lipoprotein] + a 2-acyl-sn-glycero-3-phospholipid + H(+) [RHEA:48228]
